L-histidine biosynthesis in Gemmata massiliana

Class: Amino-acid biosynthesis. Proteins placed by automatic annotation (unreviewed entries).

Sub-pathway: L-histidine from 5-phospho-alpha-D-ribose 1-diphosphate
Step 1 of 9: ATP phosphoribosyltransferase (EC 2.4.2.17). Genes: hisG (SOIL9_59650, A0A6P2CS28)
  1-(5-phospho-beta-D-ribosyl)-ATP + diphosphate = 5-phospho-alpha-D-ribose 1-diphosphate + ATP [RHEA:18473]
Step 3 of 9: phosphoribosyl-AMP cyclohydrolase (EC 3.5.4.19); phosphoribosyl-ATP diphosphatase (EC 3.6.1.31). Genes: hisI (SOIL9_69480, A0A6P2CR18)
  1-(5-phospho-beta-D-ribosyl)-5'-AMP + H2O = 1-(5-phospho-beta-D-ribosyl)-5-[(5-phospho-beta-D-ribosylamino)methylideneamino]imidazole-4-carboxamide [RHEA:20049]
  1-(5-phospho-beta-D-ribosyl)-ATP + H2O = 1-(5-phospho-beta-D-ribosyl)-5'-AMP + diphosphate + H(+) [RHEA:22828]
Step 4 of 9: 1-(5-phosphoribosyl)-5-[(5-phosphoribosylamino)methylideneamino]imidazole-4-carboxamide isomerase (EC 5.3.1.16). Genes: hisA (SOIL9_29350, A0A6P2D0X2)
  1-(5-phospho-beta-D-ribosyl)-5-[(5-phospho-beta-D-ribosylamino)methylideneamino]imidazole-4-carboxamide = 5-[(5-phospho-1-deoxy-D-ribulos-1-ylimino)methylamino]-1-(5-phospho-beta-D-ribosyl)imidazole-4-carboxamide [RHEA:15469]
Step 5 of 9: imidazole glycerol-phosphate synthase (EC 4.3.2.10). Genes: hisF (SOIL9_11510, A0A6P2D6M4)
  5-[(5-phospho-1-deoxy-D-ribulos-1-ylimino)methylamino]-1-(5-phospho-beta-D-ribosyl)imidazole-4-carboxamide + L-glutamine = D-erythro-1-(imidazol-4-yl)glycerol 3-phosphate + 5-amino-1-(5-phospho-beta-D-ribosyl)imidazole-4-carboxamide + L-glutamate + H(+) [RHEA:24793]
Step 5 of 9: imidazole glycerol-phosphate synthase (EC 4.3.2.10); glutaminase (EC 3.5.1.2). Genes: hisH (SOIL9_37680, A0A6P2D022)
  5-[(5-phospho-1-deoxy-D-ribulos-1-ylimino)methylamino]-1-(5-phospho-beta-D-ribosyl)imidazole-4-carboxamide + L-glutamine = D-erythro-1-(imidazol-4-yl)glycerol 3-phosphate + 5-amino-1-(5-phospho-beta-D-ribosyl)imidazole-4-carboxamide + L-glutamate + H(+) [RHEA:24793]
  L-glutamine + H2O = L-glutamate + NH4(+) [RHEA:15889]
Step 6 of 9: imidazoleglycerol-phosphate dehydratase (EC 4.2.1.19). Genes: hisB (SOIL9_37550, A0A6P2CYH5)
  D-erythro-1-(imidazol-4-yl)glycerol 3-phosphate = 3-(imidazol-4-yl)-2-oxopropyl phosphate + H2O [RHEA:11040]
Step 7 of 9: histidinol-phosphate transaminase (EC 2.6.1.9). Genes: hisC (SOIL9_37540, A0A6P2D3I8)
  L-histidinol phosphate + 2-oxoglutarate = 3-(imidazol-4-yl)-2-oxopropyl phosphate + L-glutamate [RHEA:23744]
Step 9 of 9: histidinol dehydrogenase (EC 1.1.1.23). Genes: hisD (SOIL9_37530, A0A6P2CY84)
  L-histidinol + 2 NAD(+) + H2O = L-histidine + 2 NADH + 3 H(+) [RHEA:20641]
